Leucodelphinidin biosynthesis

Organism: Arabidopsis lyrata
Source: Plant Reactome R-ALY-1119322; GO: obsolete leucoanthocyanidin biosynthetic process (GO:0051557)

Inferred computationally, by protein orthology, from the curated rice pathway; names of forms and residue numbers follow that pathway's proteins.

Part of: Secondary metabolism

Steps (the source gives no order):

(1) eriodictyol+O2+alpha-ketoglutarate->dihydroquercetin+CO2+succinate
Inputs: eriodictyol + O2 + 2OG
Outputs: dihydroquercetin + CO2 + SUCCA
Location: cytosol
Catalysed by: LOC9313862, flavanone 3-dioxygenase activity (EC 1.14.11.9)
Where:
  2OG = 2-oxoglutarate(2-)
  dihydroquercetin = (+)-taxifolin
  SUCCA = succinate(2-)

(2) dihydrokaempferol + NADPH + H+ + O2 -> dihydroquercetin + NADP+ + H2O
Inputs: dihydrokaempferol + NADPH + H+ + O2
Outputs: dihydroquercetin + NADP+ + H2O
Location: cytosol
Catalysed by: LOC9309404, flavonoid 3'-monooxygenase activity (EC 1.14.14.82)

Genes (2): LOC9309404, LOC9313862